7,8-dihydroneopterin triphosphate biosynthesis in Cellulomonas hominis

Class: Cofactor biosynthesis. Proteins placed by automatic annotation (unreviewed entries).

Sub-pathway: 7,8-dihydroneopterin triphosphate from GTP
Step 1 of 1: GTP cyclohydrolase I (EC 3.5.4.16). Genes: folE (CHO01_14730, A0A511FDG4)
  GTP + H2O = 7,8-dihydroneopterin 3'-triphosphate + formate + H(+) [RHEA:17473]
